A KEGG organism pathway
Organism: Cicer arietinum (chickpea) (Eukaryotes > Plants > Eudicots > Pea family)
Projected from a reference pathway through KEGG orthologs, so not all of it need apply to this organism.

Reactions
- L-Serine <=> D-Serine (R00589, EC 5.1.1.18). Catalysed by serine racemase: 101488331.
- D-Cysteine => Pyruvate. D-Cysteine + H2O <=> Hydrogen sulfide + Ammonia + Pyruvate (R01874, EC 4.4.1.15). Catalysed by D-cysteine desulfhydrase: 101507199, 101514929.
- LL-2,6-Diaminoheptanedioate <=> meso-2,6-Diaminoheptanedioate (R02735, EC 5.1.1.7). Catalysed by diaminopimelate epimerase: 101500935, 101515404.
- meso-2,6-Diaminoheptanedioate => L-Lysine. meso-2,6-Diaminoheptanedioate <=> L-Lysine + CO2 (R00451, EC 4.1.1.20). Catalysed by diaminopimelate decarboxylase: 101510870.

This pathway is D-Amino acid metabolism - Cicer arietinum (chickpea).
KEGG pathway cam00470
Class: Metabolism > Metabolism of other amino acids
